Pathway: Bacterial secretion system - Neoundibacterium piscinae
KEGG pathway upi03070
Organism: Neoundibacterium piscinae (Prokaryotes > Bacteria > Betaproteobacteria > Neoundibacterium)
Derived from the reference map by orthology, which does not show that the pathway is active here.
Class: Environmental Information Processing > Membrane transport

[Genes]
* EJG51_007660: TolC family protein [K12340]
* EJG51_007865: TolC family outer membrane protein [K12340]
* gspD (EJG51_005470): type II secretion system secretin GspD [K02453]
* EJG51_013290: general secretion pathway protein GspD [K02453]
* EJG51_018335: general secretion pathway protein GspD [K02453]
* gspF (EJG51_005460): type II secretion system inner membrane protein GspF [K02455]
* EJG51_013320: type II secretion system F family protein [K02455]
* EJG51_018305: type II secretion system F family protein [K02455]
* gspG (EJG51_005515): type II secretion system major pseudopilin GspG [K02456]
* EJG51_013280: type II secretion system protein [K02456]
* EJG51_013285: prepilin-type N-terminal cleavage/methylation domain-containing protein [K02456]
* gspG (EJG51_013325): type II secretion system major pseudopilin GspG [K02456]
* gspG (EJG51_018300): type II secretion system major pseudopilin GspG [K02456]
* EJG51_018340: type II secretion system protein [K02456]
* EJG51_018345: prepilin-type N-terminal cleavage/methylation domain-containing protein [K02456]
* EJG51_005505: prepilin-type N-terminal cleavage/methylation domain-containing protein [K02457]
* EJG51_005510: prepilin-type N-terminal cleavage/methylation domain-containing protein [K02457]
* gspI (EJG51_005500): type II secretion system minor pseudopilin GspI [K02458]
* EJG51_005495: prepilin-type N-terminal cleavage/methylation domain-containing protein [K02459]
* gspK (EJG51_005490): type II secretion system minor pseudopilin GspK [K02460]
* EJG51_005485: hypothetical protein [K02461]
* EJG51_005480: type II secretion system protein M [K02462]
* EJG51_000005: type II/IV secretion system protein [K02454; EC 7.4.2.8]
* gspE (EJG51_005465): type II secretion system ATPase GspE [K02454; EC 7.4.2.8]
* EJG51_013315: type II/IV secretion system protein [K02454; EC 7.4.2.8]
* EJG51_018310: type II/IV secretion system protein [K02454; EC 7.4.2.8]
* secD (EJG51_015905): protein translocase subunit SecD [K03072]
* secF (EJG51_015910): protein translocase subunit SecF [K03074]
* secG (EJG51_005755): preprotein translocase subunit SecG [K03075]
* secY (EJG51_009355): preprotein translocase subunit SecY [K03076]
* yajC (EJG51_015900): preprotein translocase subunit YajC [K03210]
* yidC (EJG51_013255): membrane protein insertase YidC [K03217]
* secA (EJG51_015325): preprotein translocase subunit SecA [K03070; EC 7.4.2.8]
* ftsY (EJG51_014560): signal recognition particle-docking protein FtsY [K03110]
* ffh (EJG51_015485): signal recognition particle protein [K03106; EC 3.6.5.4]
* tatA (EJG51_003020): Sec-independent protein translocase subunit TatA [K03116]
* tatA (EJG51_014750): Sec-independent protein translocase subunit TatA [K03116]
* tatB (EJG51_014755): Sec-independent protein translocase subunit TatB [K03117]
* tatC (EJG51_014760): twin-arginine translocase subunit TatC [K03118]
